Oxidative phosphorylation - Streptomyces auratus
KEGG pathway sauh00190
Organism: Streptomyces auratus (Prokaryotes > Bacteria > Actinomycetota > Streptomyces)
Derived from the reference map by orthology, which does not show that the pathway is active here.
Class: Metabolism > Energy metabolism

Reactions
- Succinate + Quinone => Fumarate + Hydroquinone. Quinone + Succinate <=> Hydroquinone + Fumarate (R02164, EC 1.3.5.1). Catalysed by succinate dehydrogenase flavoprotein subunit: SU9_021395, SU9_022820; succinate dehydrogenase iron-sulfur subunit: SU9_021390, SU9_022815; succinate dehydrogenase cytochrome b subunit: sdhC (SU9_021405); succinate dehydrogenase membrane anchor subunit: SU9_021400.
- Ubiquinone + NADH + H+ => Ubiquinol + NAD+. Ubiquinone + NADH + H+ + 4 H+ <=> Ubiquinol + NAD+ + 4 H+ (R11945, EC 7.1.1.2). Catalysed by NADH-quinone oxidoreductase subunit A: SU9_015020, SU9_015165; NADH-quinone oxidoreductase subunit B: SU9_015015, SU9_015160; NADH-quinone oxidoreductase subunit C: SU9_015010, SU9_015155; NADH-quinone oxidoreductase subunit D: SU9_015150, SU9_019230; NADH-quinone oxidoreductase subunit E: nuoE (SU9_015145); NADH-quinone oxidoreductase subunit F: nuoF (SU9_015140); NADH-quinone oxidoreductase subunit G: SU9_015135; NADH-quinone oxidoreductase subunit H: SU9_015005, nuoH (SU9_015130); NADH-quinone oxidoreductase subunit I: SU9_015000, nuoI (SU9_015125); NADH-quinone oxidoreductase subunit J: SU9_014995, SU9_015120; NADH-quinone oxidoreductase subunit K: nuoK (SU9_014990), nuoK (SU9_015115); NADH-quinone oxidoreductase subunit L: SU9_014985, nuoL (SU9_015110); NADH-quinone oxidoreductase subunit M: SU9_014980, SU9_015105; NADH-quinone oxidoreductase subunit N: SU9_014975, nuoN (SU9_015100).

Other genes on the map
- SU9_013325: NAD(P)/FAD-dependent oxidoreductase [K03885; EC 1.6.5.9]
- SU9_015605: NAD(P)/FAD-dependent oxidoreductase [K03885; EC 1.6.5.9]
- SU9_030540: NAD(P)/FAD-dependent oxidoreductase [K03885; EC 1.6.5.9]
- SU9_008620: Rieske (2Fe-2S) protein [K03890; EC 7.1.1.8]
- SU9_008615: ubiquinol-cytochrome c reductase cytochrome b subunit [K03891; EC 7.1.1.8]
- SU9_008625: c-type cytochrome [K03889; EC 7.1.1.8]
- SU9_007550: heme o synthase [K02257; EC 2.5.1.141]
- SU9_008645: cytochrome c oxidase subunit 4 [K27109; EC 7.1.1.9]
- SU9_008630: heme-copper oxidase subunit III [K02276; EC 7.1.1.9]
- ctaD (SU9_006660): cytochrome c oxidase subunit I [K02274; EC 7.1.1.9]
- ctaD (SU9_008650): cytochrome c oxidase subunit I [K02274; EC 7.1.1.9]
- ctaD (SU9_009560): cytochrome c oxidase subunit I [K02274; EC 7.1.1.9]
- coxB (SU9_008655): cytochrome c oxidase subunit II [K02275; EC 7.1.1.9]
- SU9_007535: COX15/CtaA family protein [K02259; EC 1.17.99.9]
- SU9_001010: cytochrome ubiquinol oxidase subunit I [K00425; EC 7.1.1.7]
- SU9_017525: cytochrome ubiquinol oxidase subunit I [K00425; EC 7.1.1.7]
- SU9_001005: cytochrome d ubiquinol oxidase subunit II [K00426; EC 7.1.1.7]
- cydB (SU9_017530): cytochrome d ubiquinol oxidase subunit II [K00426; EC 7.1.1.7]
- atpA (SU9_024015): F0F1 ATP synthase subunit alpha [K02111; EC 7.1.2.2, 7.2.2.1]
- atpD (SU9_024025): F0F1 ATP synthase subunit beta [K02112; EC 7.1.2.2, 7.2.2.1]
- SU9_024020: F0F1 ATP synthase subunit gamma [K02115]
- SU9_024010: F0F1 ATP synthase subunit delta [K02113]
- SU9_024030: F0F1 ATP synthase subunit epsilon [K02114]
- atpB (SU9_023995): F0F1 ATP synthase subunit A [K02108]
- SU9_024005: F0F1 ATP synthase subunit B [K02109]
- atpE (SU9_024000): ATP synthase F0 subunit C [K02110]
- SU9_019155: inorganic diphosphatase [K01507; EC 3.6.1.1]
- SU9_019855: RNA degradosome polyphosphate kinase [K00937; EC 2.7.4.1]
- ppk2 (SU9_002345): polyphosphate kinase 2 [K22468; EC 2.7.4.34]

Modules complete in this genome
- NADH:quinone oxidoreductase, prokaryotes (M00144)
- Succinate dehydrogenase, prokaryotes (M00149)
- Cytochrome bc1 complex respiratory unit (M00151)
- Cytochrome c oxidase, prokaryotes (M00155)
- F-type ATPase, prokaryotes and chloroplasts (M00157)
